Peptidoglycan biosynthesis in Vibrio tetraodonis subsp. pristinus

Class: Cell wall biogenesis. Proteins placed by automatic annotation (unreviewed entries).

Member: D-alanine--D-alanine ligase (EC 6.3.2.4). Genes: ddl (GTG28_05740, A0A6L8LZK2)
  2 D-alanine + ATP = D-alanyl-D-alanine + ADP + phosphate + H(+) [RHEA:11224]
Member: UDP-N-acetylmuramate dehydrogenase (EC 1.3.1.98). Genes: murB (GTG28_16020, A0A6L8M075)
  UDP-N-acetyl-alpha-D-muramate + NADP(+) = UDP-N-acetyl-3-O-(1-carboxyvinyl)-alpha-D-glucosamine + NADPH + H(+) [RHEA:12248]
Member: glutamate racemase (EC 5.1.1.3). Genes: murI (GTG28_19885, A0A6L8M5Y1)
  L-glutamate = D-glutamate [RHEA:12813]
Member: UDP-N-acetylmuramoyl-L-alanine--D-glutamate ligase (EC 6.3.2.9). Genes: murD (GTG28_10025, A0A6L8LWM3)
  UDP-N-acetyl-alpha-D-muramoyl-L-alanine + D-glutamate + ATP = UDP-N-acetyl-alpha-D-muramoyl-L-alanyl-D-glutamate + ADP + phosphate + H(+) [RHEA:16429]
Member: UDP-N-acetylglucosamine 1-carboxyvinyltransferase (EC 2.5.1.7). Genes: murA (GTG28_20960, A0A6L8M2B1)
  phosphoenolpyruvate + UDP-N-acetyl-alpha-D-glucosamine = UDP-N-acetyl-3-O-(1-carboxyvinyl)-alpha-D-glucosamine + phosphate [RHEA:18681]
Member: UDP-N-acetylmuramate--L-alanine ligase (EC 6.3.2.8). Genes: murC (GTG28_10040, A0A6L8M1L5)
  UDP-N-acetyl-alpha-D-muramate + L-alanine + ATP = UDP-N-acetyl-alpha-D-muramoyl-L-alanine + ADP + phosphate + H(+) [RHEA:23372]
Member: UDP-N-acetylmuramoyl-L-alanyl-D-glutamate--2,6-diaminopimelate ligase (EC 6.3.2.13). Genes: murE (GTG28_10010, A0A6L8LVL8)
  UDP-N-acetyl-alpha-D-muramoyl-L-alanyl-D-glutamate + meso-2,6-diaminopimelate + ATP = UDP-N-acetyl-alpha-D-muramoyl-L-alanyl-gamma-D-glutamyl-meso-2,6-diaminopimelate + ADP + phosphate + H(+) [RHEA:23676]
Member: peptidoglycan glycosyltransferase (EC 2.4.99.28). Genes: rodA (GTG28_00850, A0A6L8LP21), mrcB (GTG28_09575, A0A6L8LTS1), ftsW (GTG28_10030, A0A6L8LTZ3), GTG28_15695 (A0A6L8M4F7)
  [GlcNAc-(1->4)-Mur2Ac(oyl-L-Ala-gamma-D-Glu-L-Lys-D-Ala-D-Ala)](n)-di-trans,octa-cis-undecaprenyl diphosphate + beta-D-GlcNAc-(1->4)-Mur2Ac(oyl-L-Ala-gamma-D-Glu-L-Lys-D-Ala-D-Ala)-di-trans,octa-cis-undecaprenyl diphosphate = [GlcNAc-(1->4)-Mur2Ac(oyl-L-Ala-gamma-D-Glu-L-Lys-D-Ala-D-Ala)](n+1)-di-trans,octa-cis-undecaprenyl diphosphate + di-trans,octa-cis-undecaprenyl diphosphate + H(+) [RHEA:23708]
Member: UDP-N-acetylmuramoyl-tripeptide--D-alanyl-D-alanine ligase (EC 6.3.2.10). Genes: murF (GTG28_10015, A0A6L8LTX2)
  D-alanyl-D-alanine + UDP-N-acetyl-alpha-D-muramoyl-L-alanyl-gamma-D-glutamyl-meso-2,6-diaminopimelate + ATP = UDP-N-acetyl-alpha-D-muramoyl-L-alanyl-gamma-D-glutamyl-meso-2,6-diaminopimeloyl-D-alanyl-D-alanine + ADP + phosphate + H(+) [RHEA:28374]
Member: phospho-N-acetylmuramoyl-pentapeptide-transferase (EC 2.7.8.13). Genes: mraY (GTG28_10020, A0A6L8LUV8)
  UDP-N-acetyl-alpha-D-muramoyl-L-alanyl-gamma-D-glutamyl-meso-2,6-diaminopimeloyl-D-alanyl-D-alanine + di-trans,octa-cis-undecaprenyl phosphate = di-trans,octa-cis-undecaprenyl diphospho-N-acetyl-alpha-D-muramoyl-L-alanyl-D-glutamyl-meso-2,6-diaminopimeloyl-D-alanyl-D-alanine + UMP [RHEA:28386]
Member: undecaprenyldiphospho-muramoylpentapeptide beta-N-acetylglucosaminyltransferase (EC 2.4.1.227). Genes: murG (GTG28_10035, A0A6L8LTX7)
  di-trans,octa-cis-undecaprenyl diphospho-N-acetyl-alpha-D-muramoyl-L-alanyl-D-glutamyl-meso-2,6-diaminopimeloyl-D-alanyl-D-alanine + UDP-N-acetyl-alpha-D-glucosamine = di-trans,octa-cis-undecaprenyl diphospho-[N-acetyl-alpha-D-glucosaminyl-(1->4)]-N-acetyl-alpha-D-muramoyl-L-alanyl-D-glutamyl-meso-2,6-diaminopimeloyl-D-alanyl-D-alanine + UDP + H(+) [RHEA:31227]
Other members. Genes: mrdA (GTG28_00855, A0A6L8LP55), GTG28_00840 (A0A6L8LPH3), mrdA (GTG28_08875, A0A6L8LTD6), murJ (GTG28_17050, A0A6L8LXU4), GTG28_13205 (A0A6L8LYK8), GTG28_03865 (A0A6L8LYL7), GTG28_07210 (A0A6L8M0E1), ftsI (GTG28_10005, A0A6L8M1Z1), GTG28_12535 (A0A6L8M363)
